Organism: Macaca mulatta

Ligands in cell-cell communication lists:
- CD47: listed by ConnectomeDB2025; inferred from the human pair; PMID 32948210

Receptor: THBS1